Siroheme biosynthesis in Ruminococcus bovis

Class: Porphyrin-containing compound metabolism. Proteins placed by automatic annotation (unreviewed entries).

Sub-pathway: sirohydrochlorin from precorrin-2
Step 1 of 1: precorrin-2 dehydrogenase (EC 1.3.1.76). Genes: E5Z56_09450 (A0A4P8XX12)
  precorrin-2 + NAD(+) = sirohydrochlorin + NADH + 2 H(+) [RHEA:15613]
